Pathway: Riboflavin metabolism - Tessaracoccus palaemonis
KEGG pathway tej00740
Organism: Tessaracoccus palaemonis (Prokaryotes > Bacteria > Actinomycetota > Tessaracoccus)
The steps and any description are KEGG's general ones. This genome's genes are matched to them by orthology.
Only part of this genome's gene assignments is listed here.
Class: Metabolism > Metabolism of cofactors and vitamins

Reactions
* Riboflavin => FMN. ATP + Riboflavin <=> ADP + FMN (R00549, EC 2.7.1.26). Catalysed by riboflavin kinase / FMN adenylyltransferase: KDB89_08895.
* FMN => FAD. ATP + FMN <=> Diphosphate + FAD (R00161, EC 2.7.7.2). Catalysed by riboflavin kinase / FMN adenylyltransferase: KDB89_08895.
* FMN => Reduced FMN. Reduced FMN + NADP+ <=> FMN + NADPH + H+ (R05706, EC 1.5.1.38). Catalysed by FMN reductase: KDB89_13055.
